Anaplerotic Reactions in Bacillus okuhidensis DSM 13666
Subsystem of EMBL GEMs Bacillus okuhidensis DSM 13666, a genome-scale metabolic model of Bacillus okuhidensis DSM 13666. It holds 7 reactions and 8 genes.
The model file names no subsystems; reactions are grouped by the subsystem or pathway that their identifiers have in BiGG, VMH, KEGG or MetaCyc, so a group may be only a fragment of its pathway.

1. Isocitrate lyase, EC 4.1.3.1
   Isocitrate -> Glyoxylate + Succinate  (cytosol)
   Genes: aceA

2. Malate synthase, EC 2.3.3.9
   Acetyl-CoA + Glyoxylate + H2O -> CoA + H+ + L-Malate  (cytosol)
   Genes: glcB

3. Malic enzyme (NAD), EC 1.1.1.39
   L-Malate + NAD+ -> CO2 + NADH + Pyruvate  (cytosol)
   Genes: FED51_RS02265

4. Malic enzyme (NADP), EC 1.1.1.40
   L-Malate + NADP+ -> CO2 + NADPH + Pyruvate  (cytosol)
   Genes: ystJ or FED51_RS02265

5. Inorganic diphosphatase, EC 3.6.1.1
   H2O + Diphosphate -> H+ + 2 Phosphate  (cytosol)
   Genes: FED51_RS08695 or FED51_RS16110 or ppx

6. Inorganic triphosphatase, EC 3.6.1.25
   H2O + Inorganic triphosphate -> H+ + Phosphate + Diphosphate  (cytosol)
   Genes: ppx

7. Phosphoenolpyruvate carboxykinase, EC 4.1.1.49
   ATP + Oxaloacetate -> ADP + CO2 + Phosphoenolpyruvate  (cytosol)
   Genes: pckA